Organism: Luteimicrobium xylanilyticum. Proteins placed by automatic annotation (unreviewed entries).

Sub-pathway: CDP-diacylglycerol from sn-glycerol 3-phosphate
Step 3 of 3: phosphatidate cytidylyltransferase (EC 2.7.7.41). Genes: cds1 (KDY119_01408, A0A5P9QA09)
  a 1,2-diacyl-sn-glycero-3-phosphate + CTP + H(+) = a CDP-1,2-diacyl-sn-glycerol + diphosphate [RHEA:16229]

Pathway: CDP-diacylglycerol biosynthesis (phospholipid metabolism) in Luteimicrobium xylanilyticum.
